# Solute transport > channels > VIC superfamily > cation channel (DMI1)

Organism: Brassica oleracea
Source: MapMan bin assignment (PLAZA 5.0)

Genes assigned to this bin (3):
- BolC8t51609H
- BolC2t08233H
- BolC2t10456H

Identifier: 24.3.2.5
Parent bin: Solute transport > channels > VIC superfamily
